One subsystem of EMBL GEMs Aequorivita vladivostokensis KMM 3516, a genome-scale metabolic model of Aequorivita vladivostokensis KMM 3516: 6 reactions and 4 genes.
The model file names no subsystems; reactions are grouped by the subsystem or pathway that their identifiers have in BiGG, VMH, KEGG or MetaCyc, so a group may be only a fragment of its pathway.

1. 4 Hydroxyphenylpyruvateoxygen oxidoreductase, EC 1.13.11.27
   3-(4-Hydroxyphenyl)pyruvate + O2 -> CO2 + Homogentisate  (cytosol)
   Genes: WP_045080225.1

2. Homogentisateoxygen 1 2 oxidoreductase  decyclizing, EC 1.13.11.5
   O2 + Homogentisate -> H+ + 4 Maleylacetoacetate  (cytosol)
   Genes: WP_045080224.1

3. Maleylacetoacetate isomerase, EC 5.2.1.2
   4 Maleylacetoacetate -> 4 Fumarylacetoacetate  (cytosol)

4. Fumarylacetoacetase, EC 3.7.1.2
   H2O + 4 Fumarylacetoacetate -> Acetoacetate + Fumarate + H+  (cytosol)
   Genes: WP_045079690.1

5. 5 carboxymethyl 2 hydroxymuconate delta isomerase, EC 5.3.3.10
   5-Carboxymethyl-2-hydroxymuconate -> 5-Carboxy-2-oxohept-3-enedioate  (cytosol)

6. 2-hydroxyhepta-2,4-diene-1,7-dioate isomerase
   2-Hydroxyhepta-2-4-dienedioate <-> 2-Oxohept-3-ene-1,7-dioate  (cytosol)
   Genes: WP_045081703.1

Genes: WP_045080225.1, WP_045079690.1, WP_045080224.1, WP_045081703.1

Subsystem: Tyrosine metabolism